Clusters of the STRING functional association network
Organism: Paraliobacillus ryukyuensis

Mixed, incl. ABC transporters, and GNAT domain: GCA_900168775_00080; GCA_900168775_00081; GCA_900168775_00082; GCA_900168775_00083; DES48_11314; DES48_11315; DES48_11316; DES48_10234; DES48_10235; DES48_10236; DES48_10237; DES48_10238; DES48_102201; DES48_102282; GCA_900168775_00604; GCA_900168775_00622; DES48_1244; DES48_1245; DES48_10738; DES48_10737; DES48_10736; DES48_10735; DES48_105108; DES48_105107; DES48_101411; DES48_101410; DES48_101409; DES48_101408; GCA_900168775_01709; DES48_11916; DES48_11119; DES48_11118; DES48_11117; GCA_900168775_02728; DES48_10832; DES48_10336; DES48_10948; DES48_10949; DES48_10951; DES48_10952; DES48_10953; DES48_10954; DES48_10955; DES48_10956; DES48_10957; DES48_10958
Mixed, incl. ABC-2 transporter, and Thiosulfate transport: GCA_900168775_00080; GCA_900168775_00081; GCA_900168775_00082; GCA_900168775_00083; DES48_102201; GCA_900168775_00604; GCA_900168775_00622; DES48_10738; DES48_10737; DES48_10736; DES48_10735; DES48_101411; DES48_101410; DES48_101409; DES48_101408; GCA_900168775_01709; DES48_11916; DES48_10832; DES48_10948; DES48_10949; DES48_10951; DES48_10952; DES48_10953; DES48_10954; DES48_10955; DES48_10956; DES48_10957; DES48_10958
Mixed, incl. ABC-2 transporter, and Type II CAAX prenyl endopeptidase Rce1-like: DES48_102201; GCA_900168775_00604; GCA_900168775_00622; DES48_10738; DES48_10737; DES48_10736; DES48_10735; DES48_101411; DES48_101410; DES48_101409; DES48_101408; GCA_900168775_01709; DES48_11916; DES48_10832; DES48_10954; DES48_10955; DES48_10956; DES48_10957; DES48_10958
Mixed, incl. Type II CAAX prenyl endopeptidase Rce1-like, and ABC-2 transporter: DES48_102201; GCA_900168775_00604; GCA_900168775_00622; DES48_11916; DES48_10832; DES48_10954; DES48_10955; DES48_10956; DES48_10957; DES48_10958
Type II CAAX prenyl endopeptidase Rce1-like, and Response to iron ion: DES48_102201; GCA_900168775_00604; GCA_900168775_00622; DES48_11916; DES48_10832
ABC-2 transporter, and Shikimate kinase activity: DES48_10954; DES48_10955; DES48_10956; DES48_10957; DES48_10958
Mixed, incl. Transcriptional regulator C-terminal region, and ABC-2 transporter: DES48_101411; DES48_101410; DES48_101409; DES48_101408; GCA_900168775_01709
Mixed, incl. Domain of unknown function (DUF4162), and Acetyltransferase (GNAT) domain: DES48_10948; DES48_10949; DES48_10951; DES48_10952; DES48_10953
Mixed, incl. Arginine biosynthesis, and HIT-like domain: DES48_11314; DES48_11315; DES48_11316; DES48_10234; DES48_10235; DES48_10236; DES48_10237; DES48_10238; DES48_102282; DES48_1244; DES48_1245; DES48_105108; DES48_105107; DES48_11119; DES48_11118; DES48_11117; GCA_900168775_02728; DES48_10336
Mostly uncharacterized, incl. ABC-2 family transporter protein, and AAA domain, putative AbiEii toxin, Type IV TA system: DES48_11314; DES48_11315; DES48_11316; DES48_10234; DES48_10235; DES48_10236; DES48_10237; DES48_10238; DES48_11119; DES48_11118; DES48_11117; GCA_900168775_02728
Mixed, incl. ABC-2 family transporter protein, and OmpR/PhoB-type DNA-binding domain: DES48_10234; DES48_10235; DES48_10236; DES48_10237; DES48_10238
Mixed, incl. HIT-like domain, and Acetyltransferase (GNAT) domain: DES48_102282; DES48_1244; DES48_1245; DES48_105108; DES48_105107; DES48_10336
Mixed, incl. ABC-2 membrane transporter-like, and Transcription regulator HTH, GntR: DES48_101341; DES48_101340; DES48_101339; DES48_10881; DES48_10882; DES48_10883; DES48_10884; DES48_10885; DES48_10381; GCA_900168775_03336; DES48_10383; DES48_10384; DES48_10385; DES48_10386; DES48_10387; DES48_10388; DES48_10389; DES48_10390; DES48_10391; DES48_10392
Mixed, incl. ABC-2 membrane transporter-like, and Nitrogen regulatory PII-like, alpha/beta: DES48_10383; DES48_10384; DES48_10385; DES48_10386; DES48_10387; DES48_10388; DES48_10389; DES48_10390; DES48_10391; DES48_10392
Mixed, incl. Nitrogen regulatory PII-like, alpha/beta, and ABC-2 family transporter protein: DES48_10388; DES48_10389; DES48_10390; DES48_10391; DES48_10392
ABC-2 membrane transporter-like, and Transcription regulator HTH, GntR: DES48_10383; DES48_10384; DES48_10385; DES48_10386; DES48_10387
Mixed, incl. ComA-like, MBL domain, and Arginine catabolic process: DES48_10881; DES48_10882; DES48_10883; DES48_10884; DES48_10885
Mixed, incl. Threonine/Serine exporter, ThrE, and CAP domain, YkwD-like: DES48_102127; DES48_102128; DES48_102129; DES48_102130; DES48_102131; DES48_102132; DES48_102133; DES48_102134; DES48_102135; DES48_102136
Mixed, incl. CAP domain, YkwD-like, and ABC-2 family transporter protein: DES48_102129; DES48_102130; DES48_102131; DES48_102132; DES48_102133
Mixed, incl. Sulfur metabolism, and Thiamine diphosphate metabolic process: DES48_103187; DES48_103186; DES48_103185; DES48_103184; DES48_103183; DES48_103176; DES48_103175; DES48_10216; DES48_10274; DES48_10275; DES48_10297; DES48_106156; DES48_106157; DES48_106158; DES48_105198; DES48_105197; DES48_110130; DES48_110129; DES48_110128; DES48_110127; DES48_11068; DES48_11067; DES48_11066; DES48_101386; DES48_101385; DES48_101384; DES48_11417
Sulfur metabolism, and Thiamine diphosphate metabolic process: DES48_103176; DES48_103175; DES48_10216; DES48_10274; DES48_10275; DES48_10297; DES48_106156; DES48_106157; DES48_106158; DES48_105198; DES48_105197; DES48_110130; DES48_110129; DES48_110128; DES48_110127; DES48_11068; DES48_11067; DES48_11066; DES48_101386; DES48_101385; DES48_101384
Mixed, incl. NMT1/THI5 like, and Thiamine diphosphate metabolic process: DES48_10297; DES48_106156; DES48_106157; DES48_106158; DES48_110130; DES48_110129; DES48_110128; DES48_110127; DES48_11068; DES48_11067; DES48_11066; DES48_101386; DES48_101385; DES48_101384
NMT1/THI5 like, and Thiamine diphosphate metabolic process: DES48_106156; DES48_106157; DES48_106158; DES48_101386; DES48_101385; DES48_101384
DNA replication: dnaX; DES48_103249; DES48_103234; DES48_11054; polC; DES48_101318; GCA_900168775_01865; DES48_10466; DES48_10164; dnaG; sigA
NADPH-dependent FMN reductase-like, and Monooxygenase: DES48_10216; DES48_10274; DES48_10275; DES48_105198; DES48_105197
NADPH-dependent FMN reductase-like, and ApbE family: DES48_103187; DES48_103186; DES48_103185; DES48_103184; DES48_103183
Helix-hairpin-helix motif, and DNA polymerase III, clamp loader complex, gamma/delta/delta subunit, C-terminal: dnaX; DES48_11054; GCA_900168775_01865; DES48_10466; DES48_10164
Mixed, incl. Extracellular region, and ATPases associated with a variety of cellular activities: GCA_900168775_01688; GCA_900168775_01689; GCA_900168775_01690; GCA_900168775_01691; GCA_900168775_01692
Mixed, incl. Phosphate ion transport, and Nitrotoluene degradation: DES48_101122; DES48_101123; DES48_101124; pstB; pstB-2; DES48_101127; rnz; namA; DES48_101205; DES48_101207; DES48_101208; ppk; DES48_10876; DES48_10877
Inorganic phosphate transmembrane transporter activity: DES48_101122; DES48_101123; DES48_101124; pstB; pstB-2
Mixed, incl. Nitrotoluene degradation, and 3-tRNA processing endoribonuclease activity: rnz; namA; DES48_101205; DES48_101207; DES48_101208
Mixed, incl. Thiamine biosynthetic process, and Zinc/iron permease: GCA_900168775_00240; DES48_11327; GCA_900168775_00242; DES48_11328; zupT; DES48_102192; DES48_101600; DES48_101371; GCA_900168775_02769; GCA_900168775_02770; GCA_900168775_02771; DES48_108119; DES48_10343; DES48_10344; DES48_10345; GCA_900168775_03302; GCA_900168775_03303; GCA_900168775_03304; DES48_10393; thiE; thiM; DES48_103103; DES48_103105; DES48_103106; DES48_103108; DES48_103109; DES48_10970
Mixed, incl. Zinc/iron permease, and LD-carboxypeptidase N-terminal domain: GCA_900168775_00240; DES48_11327; GCA_900168775_00242; DES48_11328; zupT; DES48_102192; DES48_101600; DES48_108119; DES48_10343; DES48_10344; DES48_10345; GCA_900168775_03302; GCA_900168775_03303; GCA_900168775_03304
Metalloexopeptidase activity, and Carboxylic ester hydrolase activity: DES48_11327; DES48_108119; GCA_900168775_03302; GCA_900168775_03303; GCA_900168775_03304
Mixed, incl. Zinc/iron permease, and Domain of unknown function DUF1232: zupT; DES48_102192; DES48_101600; DES48_10343; DES48_10344; DES48_10345
Thiamine biosynthetic process, and DNA photolyase activity: DES48_101371; GCA_900168775_02769; GCA_900168775_02770; GCA_900168775_02771; DES48_10393; thiE; thiM; DES48_103103; DES48_103105; DES48_103106; DES48_103108; DES48_103109; DES48_10970
Thiamine biosynthetic process: DES48_101371; DES48_10393; thiE; thiM; DES48_103103
Mixed, incl. Immunoglobulin-like fold, and Glycosyltransferase 2-like: DES48_103202; DES48_1093; DES48_1092; GCA_900168775_00215; GCA_900168775_00216; DES48_11341; DES48_10286; DES48_10288; DES48_102304; DES48_10673; DES48_10677; DES48_10744; DES48_10743; DES48_105190; DES48_105189; DES48_105186; DES48_105184; DES48_1057; DES48_1056; DES48_1055; DES48_11096; DES48_11814; GCA_900168775_02662; DES48_11162; DES48_11161; DES48_11113; DES48_10811; DES48_10871; DES48_10872; DES48_10873; DES48_10874; DES48_108118; GCA_900168775_02891; GCA_900168775_02892; DES48_1122; DES48_11291; DES48_103138; DES48_103139; DES48_103140; DES48_10987; DES48_10988; DES48_10989; DES48_10990; DES48_10991; GCA_900168775_03482; DES48_10992; GCA_900168775_03602
Mixed, incl. Peptidase S8/S53 domain, and Collagen: DES48_103202; DES48_1093; DES48_1092; GCA_900168775_00215; GCA_900168775_00216; DES48_11341; DES48_10286; DES48_10288; DES48_102304; DES48_10673; DES48_105190; DES48_105189; DES48_105186; DES48_105184; DES48_1057; DES48_1056; DES48_1055; GCA_900168775_02662; DES48_11113; DES48_11291; DES48_103138; DES48_103139; DES48_103140; DES48_10992; GCA_900168775_03602
Mixed, incl. Peptidase S8/S53 domain, and Collagen: DES48_103202; DES48_1093; DES48_1092; GCA_900168775_00215; GCA_900168775_00216; DES48_11341; DES48_10288; DES48_102304; DES48_10673; DES48_1057; DES48_1056; DES48_1055; GCA_900168775_02662; DES48_11113; DES48_103138; DES48_103139; DES48_103140; DES48_10992
